# Cytoskeleton organisation > microtubular network > microtubule Tubulin heterodimer formation > gamma-Tubulin Ring Complex (gamma-TuRC) > regulatory component GCP-WD/NEDD1

Organism: Panicum hallii
Source: MapMan bin assignment (PLAZA 5.0)

Genes assigned to this bin (1):
- Pahal.2G173700

Identifier: 20.1.2.1.7
Parent bin: Cytoskeleton organisation > microtubular network > microtubule Tubulin heterodimer formation > gamma-Tubulin Ring Complex (gamma-TuRC)
